# Biotin metabolism - Streptomyces glycanivorans
KEGG pathway sgly00780
Organism: Streptomyces glycanivorans (Prokaryotes > Bacteria > Actinomycetota > Streptomyces)
Genes are placed on KEGG's reference pathway by orthology. The organism may not use every step.
Only part of this genome's gene assignments is listed here.
Class: Metabolism > Metabolism of cofactors and vitamins

Biotin biosynthesis, pimeloyl-ACP/CoA => biotin (module M00123, complete in this genome)
1) Pimeloyl-[acyl-carrier protein] => 8-Amino-7-oxononanoate. Pimeloyl-[acyl-carrier protein] + L-Alanine <=> 8-Amino-7-oxononanoate + Acyl-carrier protein + CO2 (R10124, EC 2.3.1.47). Catalysed by 8-amino-7-oxononanoate synthase: P8A20_32495.
2) New starting compound: Pimeloyl-CoA => 8-Amino-7-oxononanoate. Pimeloyl-CoA + L-Alanine <=> 8-Amino-7-oxononanoate + CoA + CO2 (R03210, EC 2.3.1.47). Catalysed by 8-amino-7-oxononanoate synthase: P8A20_32495.
3) 8-Amino-7-oxononanoate => 7,8-Diaminononanoate. S-Adenosyl-L-methionine + 8-Amino-7-oxononanoate <=> S-Adenosyl-4-methylthio-2-oxobutanoate + 7,8-Diaminononanoate (R03231, EC 2.6.1.62). Catalysed by adenosylmethionine---8-amino-7-oxononanoate aminotransferase: P8A20_32485.
4) 7,8-Diaminononanoate => Dethiobiotin. ATP + 7,8-Diaminononanoate + CO2 <=> ADP + Orthophosphate + Dethiobiotin (R03182, EC 6.3.3.3). Catalysed by dethiobiotin synthetase: bioD (P8A20_32480).
5) Dethiobiotin => Biotin. Dethiobiotin + Sulfur donor + 2 S-Adenosyl-L-methionine + 2 e- + 2 H+ <=> Biotin + 2 L-Methionine + 2 5'-Deoxyadenosine (R01078, EC 2.8.1.6). Catalysed by biotin synthase: bioB (P8A20_32490).

Further reactions
Malonyl-[acp] methyl ester => 3-Ketoglutaryl-[acp] methyl ester. Malonyl-[acp] methyl ester + Malonyl-[acyl-carrier protein] <=> 3-Ketoglutaryl-[acp] methyl ester + CO2 + Acyl-carrier protein (R10115, EC 2.3.1.179). Catalysed by 3-oxoacyl-[acyl-carrier-protein] synthase II: fabF (P8A20_25665).
3-Ketoglutaryl-[acp] methyl ester => 3-Hydroxyglutaryl-[acp] methyl ester. 3-Ketoglutaryl-[acp] methyl ester + NADPH + H+ <=> 3-Hydroxyglutaryl-[acp] methyl ester + NADP+ (R10116, EC 1.1.1.100). Catalysed by 3-oxoacyl-[acyl-carrier protein] reductase: P8A20_01610, fabG (P8A20_18960), P8A20_20560, P8A20_28650, fabG (P8A20_28750), fabG (P8A20_32055), P8A20_33890, P8A20_34995.
Glutaryl-[acp] methyl ester => 3-Ketopimeloyl-[acp] methyl ester. Glutaryl-[acp] methyl ester + Malonyl-[acyl-carrier protein] <=> 3-Ketopimeloyl-[acp] methyl ester + CO2 + Acyl-carrier protein (R10119, EC 2.3.1.179). Catalysed by 3-oxoacyl-[acyl-carrier-protein] synthase II: fabF.
3-Ketopimeloyl-[acp] methyl ester => 3-Hydroxypimeloyl-[acp] methyl ester. 3-Ketopimeloyl-[acp] methyl ester + NADPH + H+ <=> 3-Hydroxypimeloyl-[acp] methyl ester + NADP+ (R10120, EC 1.1.1.100). Catalysed by 3-oxoacyl-[acyl-carrier protein] reductase: P8A20_01610, fabG, P8A20_20560, P8A20_28650, P8A20_33890, P8A20_34995.
8-Amino-7-(carboxyamino)nonanoate => Dethiobiotin. 8-Amino-7-(carboxyamino)nonanoate + ATP <=> Dethiobiotin + ADP + Orthophosphate (R12934, EC 6.3.3.3). Catalysed by dethiobiotin synthetase: bioD.

Modules complete in this genome
Biotin biosynthesis, pimeloyl-ACP/CoA => biotin (M00123)
